Glyoxylate cycle in Aspergillus parasiticus

Class: Carbohydrate metabolism. Proteins placed by automatic annotation (unreviewed entries).

Sub-pathway: (S)-malate from isocitrate
Step 2 of 2: malate synthase (EC 2.3.3.9). Genes: BDV34DRAFT_186390 (A0A5N6E173)
  glyoxylate + acetyl-CoA + H2O = (S)-malate + CoA + H(+) [RHEA:18181]
